Carbohydrate-active enzymes of one genome, by CAZy family (locus or protein name [GenBank protein]).
Glycoside Hydrolases (GH) in 1 proteins; GlycosylTransferases (GT) in 2 proteins; Carbohydrate-Binding Modules (CBM) in 1 proteins

GH23
  ICW73_00615 [QNS01961.1]
GT28
  ICW73_00385 (MurG) [QNS02083.1]
GT119
  ICW73_00390 (FtsW) [QNS02084.1]
CBM50
  ICW73_01320 [QNS01624.1]

Together, these records describe Buchnera aphidicola (Pentalonia nigronervosa).